Hexose metabolism in Methylobacterium currus

Class: Carbohydrate metabolism. Proteins placed by automatic annotation (unreviewed entries).

Member: aldose 1-epimerase (EC 5.1.3.3). Genes: DA075_02845 (A0A2R4WEM6)
  alpha-D-glucose = beta-D-glucose [RHEA:10264]
